Coenzyme metabolism > tetrapyrrol biosynthesis > 5-aminolevulinic acid formation > glutamyl-tRNA reductase regulation > regulatory factor (FLU)
Vanilla planifolia, MapMan bin assignment (PLAZA 5.0)

Identifier: 7.12.1.3.1
Parent bin: Coenzyme metabolism > tetrapyrrol biosynthesis > 5-aminolevulinic acid formation > glutamyl-tRNA reductase regulation

Genes assigned to this bin (2):
- HPP92_027544
- HPP92_003012
